Organism: Neptunomonas qingdaonensis. Proteins placed by automatic annotation (unreviewed entries).

Member: dTDP-4-dehydrorhamnose reductase (EC 1.1.1.133). Genes: SAMN05216175_11732 (A0A1I2VGW5)
  dTDP-beta-L-rhamnose + NADP(+) = dTDP-4-dehydro-beta-L-rhamnose + NADPH + H(+) [RHEA:21796]

Pathway: dTDP-L-rhamnose biosynthesis (carbohydrate biosynthesis) in Neptunomonas qingdaonensis.
